L-threonine biosynthesis in Enemella evansiae

Class: Amino-acid biosynthesis. Proteins placed by automatic annotation (unreviewed entries).

Sub-pathway: L-threonine from L-aspartate
Step 1 of 5: aspartate kinase (EC 2.7.2.4). Genes: CGZ94_03770 (A0A255GMG6)
  L-aspartate + ATP = 4-phospho-L-aspartate + ADP [RHEA:23776]
Step 2 of 5: aspartate-semialdehyde dehydrogenase (EC 1.2.1.11). Genes: asd (CGZ94_05740, A0A255GSN1)
  L-aspartate 4-semialdehyde + phosphate + NADP(+) = 4-phospho-L-aspartate + NADPH + H(+) [RHEA:24284]
Step 3 of 5: homoserine dehydrogenase (EC 1.1.1.3). Genes: CGZ94_07240 (A0A255GEW7)
  L-homoserine + NAD(+) = L-aspartate 4-semialdehyde + NADH + H(+) [RHEA:15757]
  L-homoserine + NADP(+) = L-aspartate 4-semialdehyde + NADPH + H(+) [RHEA:15761]
Step 4 of 5: homoserine kinase (EC 2.7.1.39). Genes: thrB (CGZ94_07235, A0A255GEV8)
  L-homoserine + ATP = O-phospho-L-homoserine + ADP + H(+) [RHEA:13985]
Step 5 of 5: threonine synthase (EC 4.2.3.1). Genes: CGZ94_00325 (A0A255GNL0)
  O-phospho-L-homoserine + H2O = L-threonine + phosphate [RHEA:10840]
